EMBL GEMs Aquimixticola soesokkakensis CECT 8620: Carbohydrates and related molecules
Organism: Aquimixticola soesokkakensis CECT 8620
9 reactions and 4 genes.
The model file names no subsystems; reactions are grouped by the subsystem or pathway that their identifiers have in BiGG, VMH, KEGG or MetaCyc, so a group may be only a fragment of its pathway.

- H2O + Nicotinamide adenine dinucleotide + Propanal → 2 H+ + Nicotinamide adenine dinucleotide - reduced + Propionate (n-C3:0) in the cytosol. Aldehyde dehydrogenase  propanal  NAD, encoded by WP_085837088.1.
- H2O + Nicotinamide adenine dinucleotide + Aminoacetaldehyde → Glycine + H+ + Nicotinamide adenine dinucleotide - reduced in the cytosol. Aldehyde dehydrogenase  aminoacetaldehyde  NAD, encoded by WP_085837088.1.
- H2O + Nicotinamide adenine dinucleotide + Hexanal → 2 H+ + Hexanoate (n-C6:0) + Nicotinamide adenine dinucleotide - reduced in the cytosol. Aldehyde dehydrogenase  hexanal  NAD (EC 1.2.1.3, 1.2.1.36, 1.2.1.48), encoded by WP_085837088.1.
- H2O + Formamide → Formate + Ammonium in the cytosol. FORAMD (EC 3.5.1.49), encoded by WP_085837418.1.
- 2 Glyoxylate + H+ → CO2 + 2 Hydroxy 3 oxopropanoate in the cytosol. Glyoxalate carboligase (EC 4.1.1.47), no gene assigned.
- (R)-Glycerate + Nicotinamide adenine dinucleotide ⇌ H+ + Nicotinamide adenine dinucleotide - reduced + 2 Hydroxy 3 oxopropanoate in the cytosol. 2 hydroxy 3 oxopropionate reductase  NAD (EC 1.1.1, 1.1.1.60), encoded by WP_085836323.1.
- ATP + 2-Inosose → ADP + Dihydroxyacetone phosphate + 2 H+ + Malonate semialdehyde in the cytosol. Inositol catabolic reactions  lumped, no gene assigned.
- 2-Methylcitrate ⇌ Methylisocitrate in the cytosol. Methyl cis aconitase, no gene assigned.
- 2 H2O + Dextrin → 2 D-Glucose in the cytosol. Maltodextrin glucosidase  dextrin, encoded by WP_085837739.1.